Clusters of the STRING functional association network
Organism: Equus caballus

Mixed, incl. GCM motif protein, and Cro/C1-type helix-turn-helix domain: EDF1, GCM1, DLX3, CREBZF, ELF5, NR2F1
Mixed, incl. Tma16 superfamily, and REKLES domain: PHACTR3, TMEM252, ARID3A, TMA16, ENSECAP00000037763
Mixed, incl. GPCR, family 3, vomeronasal receptor, type 2, and Parathyroid gland development: EQUCABV1R910, PRSS16, GMEB1, FOXN1, PPP1R16A, PAX1, GCM2, AIRE, LOC102149205, ENSECAP00000037628, POM121L12, LOC111774139, TLCD3A
Parathyroid gland development, and SAND domain: GMEB1, FOXN1, PAX1, GCM2, AIRE
Mostly uncharacterized, incl. Glutamate-rich protein 2, and Transcription factor COE1 DNA-binding domain: ZBED2, ZNF784, ETV2, EBF4, TSHZ2, LOC111768926, RADX, RCOR3, MDFIC, RSRC2, EBF2, TBL2, CCAR1, ARHGAP20, FAM161B, EIF1AD, MAP3K9, KCTD7, NPDC1, SOX4, ASB1, STOX1, ERICH2, SSBP1, RAX2, TMEM106A, ZNF423, FIZ1, ENSECAP00000037717, ARID3C, XPR1, VWA1, ZNF385B, CFAP36, PRPH, FAM81B, KCNC4
Mostly uncharacterized, incl. Glutamate-rich protein 2, and Regulation of mitochondrial DNA metabolic process: ZNF784, ETV2, TSHZ2, LOC111768926, RADX, RCOR3, RSRC2, TBL2, CCAR1, ARHGAP20, EIF1AD, MAP3K9, KCTD7, SOX4, ASB1, STOX1, ERICH2, SSBP1, TMEM106A, FIZ1, ENSECAP00000037717, XPR1, VWA1, ZNF385B, CFAP36, PRPH, FAM81B, KCNC4
Mostly uncharacterized, incl. Glutamate-rich protein 2, and Protein FAM81: ZNF784, ETV2, LOC111768926, RADX, RCOR3, RSRC2, EIF1AD, SOX4, ERICH2, SSBP1, TMEM106A, FIZ1, ENSECAP00000037717, XPR1, VWA1, CFAP36, FAM81B
Mixed, incl. CD86 biosynthetic process, and RNA-binding domain, S1, IF1 type: ZNF784, ETV2, RADX, RCOR3, RSRC2, EIF1AD, SOX4, SSBP1, TMEM106A, FIZ1
Mixed, incl. CD86 biosynthetic process, and RNA-binding domain, S1, IF1 type: ETV2, RADX, EIF1AD, SSBP1, TMEM106A
Mixed, incl. Small acidic protein family, and Transcription factor SOX-12/11/4: ZNF784, RCOR3, RSRC2, SOX4, FIZ1
Mixed, incl. Protein FAM81, and Glutamate-rich protein 2: LOC111768926, XPR1, VWA1, CFAP36, FAM81B
Mixed, incl. BURAN domain, and Storkhead-box protein 1/2: TBL2, CCAR1, ARHGAP20, MAP3K9, KCTD7, ASB1, STOX1
Mixed, incl. Retinal homeobox protein RAX/RAX2, and Zinc finger BED domain-containing protein 2/3: ZBED2, MDFIC, EBF2, NPDC1, RAX2, ZNF423
Mixed, incl. Structural constituent of eye lens, and Platelet-derived growth factor receptor signaling pathway: GJA3, CRYBA1, GJA8, CRYGS, LRRN2, FAM118B, RFLNB, VEGFA, MYB, CRYGB, ASPHD1, CRYAB, RNF10, BFSP2, RHBG, BRINP1, CRYBB2, SRRD, HSF4, FKBP3, KRT12, CRYAA, BFSP1, PITX3, LOC100146190, ZFAND5, TIPARP, DENND6A, ENSECAP00000023843, FOXE3, HABP4, NLRP14, MAMLD1, GRIFIN, CRYBA4, SCHIP1, ASTN1, CRYBB3, PAIP2B, LOC100057465, C30H1orf100, TMEM114, LOC111772031, ENSECAP00000040973, C11orf95, LOC100067436, C2orf80, CRYGA
Mixed, incl. Structural constituent of eye lens, and Platelet-derived growth factor receptor signaling pathway: GJA3, CRYBA1, GJA8, CRYGS, LRRN2, FAM118B, RFLNB, VEGFA, MYB, CRYGB, CRYAB, RNF10, BFSP2, RHBG, BRINP1, CRYBB2, HSF4, FKBP3, CRYAA, BFSP1, PITX3, LOC100146190, ZFAND5, TIPARP, DENND6A, ENSECAP00000023843, FOXE3, HABP4, NLRP14, MAMLD1, GRIFIN, CRYBA4, SCHIP1, ASTN1, CRYBB3, TMEM114, LOC111772031, ENSECAP00000040973, C11orf95, LOC100067436, C2orf80, CRYGA
Mixed, incl. Structural constituent of eye lens, and Intercellular transport: GJA3, CRYBA1, GJA8, CRYGS, CRYGB, CRYAB, RNF10, BFSP2, RHBG, CRYBB2, HSF4, FKBP3, CRYAA, BFSP1, PITX3, ENSECAP00000023843, FOXE3, NLRP14, GRIFIN, CRYBA4, CRYBB3, TMEM114, LOC111772031, CRYGA
Structural constituent of eye lens, and Intercellular transport: GJA3, CRYBA1, GJA8, CRYGS, CRYAB, BFSP2, CRYBB2, HSF4, CRYAA, BFSP1, PITX3, FOXE3, CRYBA4, CRYBB3, TMEM114, CRYGA
Gamma-crystallin-like, and Eye lens protein: GJA3, CRYBA1, GJA8, CRYGS, CRYAB, CRYBB2, HSF4, CRYAA, CRYBA4, CRYGA
Eye lens protein, and Gamma-crystallin-like: CRYBA1, GJA8, CRYAB, CRYBB2, CRYAA
Mixed, incl. Acylneuraminate cytidylyltransferase, and FKBP3, basic tilted helix bundle domain: RNF10, FKBP3, NLRP14, GRIFIN, LOC111772031
Mixed, incl. Smooth muscle tissue development, and Nuclear body organization: LRRN2, FAM118B, BRINP1, ZFAND5, TIPARP, HABP4, MAMLD1, SCHIP1, ASTN1, C11orf95, LOC100067436, C2orf80
Mixed, incl. Protein FAM118, and Aquaporin 11/12: LRRN2, FAM118B, MAMLD1, C11orf95, LOC100067436
Mixed, incl. Polyadenylate-binding protein-interacting protein 2-like, and Paired amphipathic helix: ASPHD1, SRRD, KRT12, PAIP2B, LOC100057465, C30H1orf100
Mostly uncharacterized, incl. Protease TIKI1/2-like, and Retrotransposon Gag-like protein 9: ACTRT2, NYAP2, CDK14, GPATCH3, PLEKHA8, CCDC107, TUT1, TRABD2A, CCNY, ZNF408, LOC100061763, ZNRF2, CRELD1, UBIAD1, CCNJ, CDKN2AIPNL, SUPV3L1, TCTA, SLC36A3, BTBD9, FAM186B, GPR179, NKRF, VSTM4, TBC1D21, RTL9, MYO16, SLC37A2, RSPRY1, LOC100057617, SNX20, ACOT13, DDIAS, LOC102149028, LEPROTL1, ENSECAP00000035215, HSPB6, EMP1, AKAP7, ENSECAP00000040863, TRABD2B, FYB2, KIAA1522, CIZ1, FN3K, SHROOM1, C24H14orf39, GRAMD4, TATDN2
Mostly uncharacterized, incl. Protease TIKI1/2-like, and Cytoplasmic cyclin-dependent protein kinase holoenzyme complex: CDK14, GPATCH3, PLEKHA8, TUT1, TRABD2A, CCNY, ZNF408, LOC100061763, ZNRF2, CRELD1, UBIAD1, CCNJ, SUPV3L1, TCTA, BTBD9, NKRF, TBC1D21, RSPRY1, SNX20, ACOT13, LOC102149028, LEPROTL1, HSPB6, EMP1, AKAP7, ENSECAP00000040863, TRABD2B, KIAA1522, CIZ1, FN3K, GRAMD4, TATDN2
Mostly uncharacterized, incl. F5/8 type C domain, and Mitochondrial degradosome: LOC100061763, CRELD1, UBIAD1, CCNJ, SUPV3L1, BTBD9, NKRF, TBC1D21, ACOT13, LOC102149028, HSPB6, EMP1, AKAP7, KIAA1522, CIZ1, FN3K, GRAMD4, TATDN2
Mostly uncharacterized, incl. F5/8 type C domain, and Mitochondrial degradosome: CRELD1, UBIAD1, CCNJ, SUPV3L1, BTBD9, NKRF, ACOT13, EMP1, AKAP7, KIAA1522, GRAMD4, TATDN2
Mixed, incl. F5/8 type C domain, and Negative regulation of toll-like receptor 9 signaling pathway: BTBD9, NKRF, EMP1, AKAP7, GRAMD4
Mixed, incl. Protein-ribulosamine 3-kinase activity, and Positive regulation of DNA-templated DNA replication initiation: LOC100061763, TBC1D21, LOC102149028, HSPB6, CIZ1, FN3K
Mixed, incl. Cytoplasmic cyclin-dependent protein kinase holoenzyme complex, and Vps55/LEPROT: CDK14, GPATCH3, PLEKHA8, TUT1, CCNY, ZNF408, ZNRF2, RSPRY1, SNX20, LEPROTL1
Mixed, incl. Sorting nexin SNX20/SNX21, and Glycolipid transfer activity: GPATCH3, PLEKHA8, ZNF408, ZNRF2, SNX20
Mostly uncharacterized, incl. Retrotransposon Gag-like protein 9, and Helically-extended SH3 domain: ACTRT2, NYAP2, CCDC107, CDKN2AIPNL, SLC36A3, FAM186B, GPR179, VSTM4, RTL9, MYO16, SLC37A2, LOC100057617, DDIAS, ENSECAP00000035215, FYB2, SHROOM1, C24H14orf39
Mixed, incl. Retrotransposon Gag-like protein 9, and Helically-extended SH3 domain: ACTRT2, CCDC107, CDKN2AIPNL, FAM186B, GPR179, RTL9, DDIAS, ENSECAP00000035215, FYB2, C24H14orf39
Mixed, incl. Replication factor A, C-terminal, and Retrotransposon Gag-like protein 9: ACTRT2, CCDC107, FAM186B, RTL9, DDIAS
Mixed, incl. Glucose-6-phosphate exchanger SLC37A1/ SLC37A2, and Neuronal tyrosine-phosphorylated phosphoinositide-3-kinase adapter: NYAP2, SLC36A3, VSTM4, MYO16, SLC37A2, LOC100057617, SHROOM1
Mixed, incl. Set3 complex, and AAA domain: SMYD5, KMT2E, HELZ, SMYD3, SMYD1
Mixed, incl. ATAXIN1-like, and Peptide butyryltransferase activity: C8H18orf21, KIAA0825, OSER1, TMEFF2, GARNL3, RGS8, STK17B, KAT5, GLI4, ATXN1L, CHI3L1, CIC, ATXN1
ATAXIN1-like, and Peptide butyryltransferase activity: OSER1, KAT5, ATXN1L, CIC, ATXN1
Mixed, incl. Negative regulation of integrin biosynthetic process, and CNH domain: C8H18orf21, KIAA0825, TMEFF2, GARNL3, RGS8, STK17B
Mixed, incl. Gamma-tubulin complex, and Regulation of postsynaptic density protein 95 clustering: FATE1, CCDC54, C4H7orf25, TAS2R1, TECPR1, TUBGCP4, WDR88, TUBGCP6, LRRK2, TUBD1, RBM48, CRIPT, TUBG2, NEDD1, ZNF615, C6H12orf56, TUBG1, ZNF615-2, LOC100059652, WDR83, TUBGCP3, ARMC7, GPATCH1, SCNM1, LOC100049859, LOC111775605, ENSECAP00000025458, ENSECAP00000027424, ENSECAP00000032501, TAS2R39, MZT1, TUBGCP5, ENSECAP00000038411, ENSECAP00000043105, LGALS3BP, RTP3, TUBGCP2, SOX30, TOPAZ1, LOC100052146
